Organism: Trueperella bernardiae. Proteins placed by automatic annotation (unreviewed entries).

Sub-pathway: (S)-lactate from pyruvate
Step 1 of 1: L-lactate dehydrogenase (EC 1.1.1.27). Genes: ldh2 (AQZ59_01510, A0A0W1KIN5)
  (S)-lactate + NAD(+) = pyruvate + NADH + H(+) [RHEA:23444]

Pathway: pyruvate fermentation to lactate (fermentation) in Trueperella bernardiae.
